Organism: Hydrogenophaga aromaticivorans. Proteins placed by automatic annotation (unreviewed entries).

Sub-pathway: D-alanine from L-alanine
Step 1 of 1: alanine racemase (EC 5.1.1.1). Genes: alr (F3K02_16830, A0A7Y8KYC9)
  L-alanine = D-alanine [RHEA:20249]

Pathway: D-alanine biosynthesis (amino-acid biosynthesis) in Hydrogenophaga aromaticivorans.
